Tetrahydrofolate biosynthesis in Atlanticothrix silvestris CENA357

Class: Cofactor biosynthesis. Proteins placed by automatic annotation (unreviewed entries).

Sub-pathway: 2-amino-4-hydroxy-6-hydroxymethyl-7,8-dihydropteridine diphosphate from 7,8-dihydroneopterin triphosphate
Step 3 of 4: dihydroneopterin aldolase (EC 4.1.2.25). Genes: folB (I8751_16965, A0A8J7HFH1)
  7,8-dihydroneopterin = 6-hydroxymethyl-7,8-dihydropterin + glycolaldehyde [RHEA:10540]
Step 4 of 4: 2-amino-4-hydroxy-6-hydroxymethyldihydropteridine diphosphokinase (EC 2.7.6.3). Genes: folK (I8751_14750, A0A8J7L4G9)
  6-hydroxymethyl-7,8-dihydropterin + ATP = (7,8-dihydropterin-6-yl)methyl diphosphate + AMP + H(+) [RHEA:11412]

Sub-pathway: 7,8-dihydrofolate from 2-amino-4-hydroxy-6-hydroxymethyl-7,8-dihydropteridine diphosphate and 4-aminobenzoate
Step 1 of 2: dihydropteroate synthase (EC 2.5.1.15). Genes: folP (I8751_08450, A0A8J7HB22)
  (7,8-dihydropterin-6-yl)methyl diphosphate + 4-aminobenzoate = 7,8-dihydropteroate + diphosphate [RHEA:19949]
